A KEGG organism pathway
Organism: Embiotoca jacksoni (black perch) (Eukaryotes > Animals > Fishes > other Teleostei)
Derived from the reference map by orthology, which does not show that the pathway is active here.

Genes
fap (138200685): (RefSeq) dipeptidyl peptidase 4 [K01278; EC 3.4.14.5]
egfra (138203074): (RefSeq) epidermal growth factor receptor isoform X1 [K04361; EC 2.7.10.1]
138215429: melanoma receptor tyrosine-protein kinase-like [K04361; EC 2.7.10.1]
cldn19 (138191848): claudin-19 isoform X1 [K06087]
cldn11b (138193882): claudin-11b [K06087]
cldn12 (138194234): claudin-12 [K06087]
138198518: putative claudin-24 [K06087]
cldn23l (138200033): claudin-23 [K06087]
138205348: claudin-4-like [K06087]
138206215: claudin-23-like [K06087]
138207053: claudin-22-like [K06087]
cldn15a (138210602): claudin-15a [K06087]
138212292: claudin-20-like [K06087]
138200504: occludin [K06088]
hspg2 (138193423): basement membrane-specific heparan sulfate proteoglycan core protein [K06255]
cd63 (138193080): CD63 antigen [K06497]
138212891: CD81 protein-like [K06508]
lamp1b (138201021): lysosomal-associated membrane protein 1/2 [K06528]
lamp2 (138210972): lysosomal-associated membrane protein 1/2 [K06528]
lamp1a (138212913): lysosomal-associated membrane protein 1/2 [K06528]
epcam (138195650): epithelial cell adhesion molecule [K06737]
tsg101a (138206734): ESCRT-I complex subunit TSG101 [K12183]
138198894: vacuolar protein-sorting-associated protein 4 [K12196]
vps4b (138202974): vacuolar protein-sorting-associated protein 4 [K12196]
vps4a (138205774): vacuolar protein-sorting-associated protein 4 [K12196]
chmp1b (138196582): charged multivesicular body protein 1 [K12197]
chmp1a (138205829): charged multivesicular body protein 1 [K12197]
138211674: charged multivesicular body protein 1 [K12197]
pdcd6ip (138214508): programmed cell death 6-interacting protein [K12200]
ldlra (138198172): low-density lipoprotein receptor [K12473]
ldlrb (138208851): low-density lipoprotein receptor [K12473]
scarb1 (138208553): scavenger receptor class B, member 1 [K13885]
138199823: solute carrier family 10 (sodium/bile acid cotransporter), member 1 [K14341]
slc10a1 (138205696): solute carrier family 10 (sodium/bile acid cotransporter), member 1 [K14341]
chmp7 (138215787): charged multivesicular body protein 7 [K15053]
ist1 (138213267): vacuolar protein sorting-associated protein IST1 [K19476]

The pathway described above: Virion - Hepatitis viruses - Embiotoca jacksoni (black perch)
KEGG pathway eja03272
Class: Genetic Information Processing > Information processing in viruses
